EMBL GEMs Amycolatopsis nigrescens CSC17Ta 90: Glyoxylate and dicarboxylate metabolism
Organism: Amycolatopsis nigrescens CSC17Ta 90
3 reactions and 4 genes.
The model file names no subsystems; reactions are grouped by the subsystem or pathway that their identifiers have in BiGG, VMH, KEGG or MetaCyc, so a group may be only a fragment of its pathway.

- Glycolate + O2 → Glyoxylate + Hydrogen peroxide in the cytosol. Glycolate oxidase (EC 1.1.3.15), encoded by WP_020669331.1 or WP_020670590.1.
- Glyoxylate + H2O + NAD+ → 2 H+ + NADH + Oxalate in the cytosol. Glyoxylate oxidase, encoded by WP_020673326.1.
- Glycine + H2O + O2 → Glyoxylate + Hydrogen peroxide + Ammonium in the cytosol. Glycine oxidase (EC 1.4.3.19, 1.4.3.3), encoded by WP_020670617.1.

Genes: WP_020673326.1, WP_020669331.1, WP_020670590.1, WP_020670617.1